A KEGG organism pathway
Organism: Halobaculum roseum (Prokaryotes > Archaea > Methanobacteriota > Halobaculum)
Projected from a reference pathway through KEGG orthologs, so not all of it need apply to this organism.

[Reactions]
- UDP-glucose => UDP-6-sulfoquinovose. UDP-glucose + Sulfite <=> UDP-6-sulfoquinovose + H2O (R05775, EC 3.13.1.1). Catalysed by UDP-sulfoquinovose synthase: K6T36_14740.
- Glycerol => sn-Glycerol 3-phosphate. ATP + Glycerol <=> ADP + sn-Glycerol 3-phosphate (R00847, EC 2.7.1.30). Catalysed by glycerol kinase: glpK (K6T36_05340).
- 1,2-Diacyl-3-alpha-D-glucosyl-sn-glycerol => alpha-Kojibiosyldiacylglycerol. UDP-glucose + 1,2-Diacyl-3-alpha-D-glucosyl-sn-glycerol <=> UDP + alpha-Kojibiosyldiacylglycerol (R05164, EC 2.4.1.208). Catalysed by 1,2-diacylglycerol-3-alpha-glucose alpha-1,2-glucosyltransferase: K6T36_04860.
- D-Glyceraldehyde <=> D-Glycerate. D-Glyceraldehyde + NAD+ + H2O <=> D-Glycerate + NADH + H+ (R01752, EC 1.2.1.3). Catalysed by aldehyde dehydrogenase (NAD+): K6T36_05570.
- D-Glycerate => 2-Phospho-D-glycerate. D-Glycerate + ATP <=> 2-Phospho-D-glycerate + ADP (R08572, EC 2.7.1.165). Catalysed by glycerate 2-kinase: K6T36_16955.

The pathway described above: Glycerolipid metabolism - Halobaculum roseum
KEGG pathway hre00561
Class: Metabolism > Lipid metabolism
